UDP-N-acetyl-alpha-D-glucosamine biosynthesis in Meleagris gallopavo

Class: Nucleotide-sugar biosynthesis. Proteins placed by automatic annotation (unreviewed entries).

Sub-pathway: N-acetyl-alpha-D-glucosamine 1-phosphate from alpha-D-glucosamine 6-phosphate (route I)
Step 1 of 2: glucosamine-phosphate N-acetyltransferase (EC 2.3.1.4). Genes: GNPNAT1 (G1NM07)
  D-glucosamine 6-phosphate + acetyl-CoA = N-acetyl-D-glucosamine 6-phosphate + CoA + H(+) [RHEA:10292]
Step 2 of 2: phosphoacetylglucosamine mutase (EC 5.4.2.3). Genes: PGM3 (G1NLV9)
  N-acetyl-alpha-D-glucosamine 1-phosphate = N-acetyl-D-glucosamine 6-phosphate [RHEA:23804]

Sub-pathway: alpha-D-glucosamine 6-phosphate from D-fructose 6-phosphate
Step 1 of 1: glutamine--fructose-6-phosphate transaminase (isomerizing) (EC 2.6.1.16). Genes: LOC100538542 (G1N6F5), GFPT1 (A0A803YF41)
  D-fructose 6-phosphate + L-glutamine = D-glucosamine 6-phosphate + L-glutamate [RHEA:13237]
